A KEGG organism pathway
Organism: Gemmata massiliana (Prokaryotes > Bacteria > Planctomycetota > Gemmata)
Projected from a reference pathway through KEGG orthologs, so not all of it need apply to this organism.

[Reaction sequence 1 (genes listed for only part of it)]
Step 1: L-Leucine <=> 4-Methyl-2-oxopentanoate. L-Leucine + 2-Oxoglutarate <=> 4-Methyl-2-oxopentanoate + L-Glutamate (R01090, EC 2.6.1.42). Catalysed by branched-chain amino acid aminotransferase: SOIL9_54460, SOIL9_68000.
Step 2: 4-Methyl-2-oxopentanoate + Enzyme N6-(lipoyl)lysine => [Dihydrolipoyllysine-residue (2-methylpropanoyl)transferase] S-(3-methylbutanoyl)dihydrolipoyllysine. 4-Methyl-2-oxopentanoate + Thiamin diphosphate <=> 3-Methyl-1-hydroxybutyl-ThPP + CO2 (R07601, EC 1.2.4.4). Catalysed by 2-oxoisovalerate dehydrogenase E1 component subunit alpha: SOIL9_79190; 2-oxoisovalerate dehydrogenase E1 component subunit beta: SOIL9_79200; 2-oxoisovalerate dehydrogenase E1 component: SOIL9_79580. Then: 3-Methyl-1-hydroxybutyl-ThPP + Enzyme N6-(lipoyl)lysine <=> [Dihydrolipoyllysine-residue (2-methylpropanoyl)transferase] S-(3-methylbutanoyl)dihydrolipoyllysine + Thiamin diphosphate (R07602, EC 1.2.4.4). Catalysed by 2-oxoisovalerate dehydrogenase E1 component subunit alpha: SOIL9_79190; 2-oxoisovalerate dehydrogenase E1 component subunit beta: SOIL9_79200; 2-oxoisovalerate dehydrogenase E1 component: SOIL9_79580.
Step 3: [Dihydrolipoyllysine-residue (2-methylpropanoyl)transferase] S-(3-methylbutanoyl)dihydrolipoyllysine => 3-Methylbutanoyl-CoA + Enzyme N6-(dihydrolipoyl)lysine. 3-Methylbutanoyl-CoA + Enzyme N6-(dihydrolipoyl)lysine <=> CoA + [Dihydrolipoyllysine-residue (2-methylpropanoyl)transferase] S-(3-methylbutanoyl)dihydrolipoyllysine (R04097, EC 2.3.1.168). Catalysed by 2-oxoisovalerate dehydrogenase E2 component (dihydrolipoyl transacylase): SOIL9_79210.
Step 4: Enzyme N6-(dihydrolipoyl)lysine => Enzyme N6-(lipoyl)lysine. Enzyme N6-(dihydrolipoyl)lysine + NAD+ <=> Enzyme N6-(lipoyl)lysine + NADH + H+ (R07618, EC 1.8.1.4). Catalysed by dihydrolipoyl dehydrogenase: SOIL9_55200, SOIL9_74420.
Step 5: From the product of step 3: 3-Methylbutanoyl-CoA => 3-Methylcrotonyl-CoA. Reaction R04095. No gene is listed for this step.
Step 6: 3-Methylcrotonyl-CoA => 3-Methylglutaconyl-CoA. ATP + 3-Methylcrotonyl-CoA + HCO3- <=> ADP + Orthophosphate + 3-Methylglutaconyl-CoA (R04138, EC 6.4.1.4). Catalysed by 3-methylcrotonyl-CoA carboxylase beta subunit: SOIL9_28190.
Step 7: 3-Methylglutaconyl-CoA <=> (S)-3-Hydroxy-3-methylglutaryl-CoA. (S)-3-Hydroxy-3-methylglutaryl-CoA <=> 3-Methylglutaconyl-CoA + H2O (R02085, EC 4.2.1.18). Catalysed by methylglutaconyl-CoA hydratase: SOIL9_58970.
Step 8: (S)-3-Hydroxy-3-methylglutaryl-CoA => Acetoacetate. Reaction R01360. No gene is listed for this step.

[Further reactions]
* 3-Methyl-2-oxobutanoic acid + Thiamin diphosphate => 2-Methyl-1-hydroxypropyl-ThPP. 3-Methyl-2-oxobutanoic acid + Thiamin diphosphate <=> 2-Methyl-1-hydroxypropyl-ThPP + CO2 (R07599, EC 1.2.4.4). Catalysed by 2-oxoisovalerate dehydrogenase E1 component subunit alpha: SOIL9_79190; 2-oxoisovalerate dehydrogenase E1 component subunit beta: SOIL9_79200; 2-oxoisovalerate dehydrogenase E1 component: SOIL9_79580.
* 2-Methyl-1-hydroxypropyl-ThPP + Enzyme N6-(lipoyl)lysine <=> [Dihydrolipoyllysine-residue (2-methylpropanoyl)transferase] S-(2-methylpropanoyl)dihydrolipoyllysine + Thiamin diphosphate (R07600, EC 1.2.4.4). Catalysed by 2-oxoisovalerate dehydrogenase E1 component subunit alpha: SOIL9_79190; 2-oxoisovalerate dehydrogenase E1 component subunit beta: SOIL9_79200; 2-oxoisovalerate dehydrogenase E1 component: SOIL9_79580.
* (S)-3-Methyl-2-oxopentanoic acid + Thiamin diphosphate => 2-Methyl-1-hydroxybutyl-ThPP. (S)-3-Methyl-2-oxopentanoic acid + Thiamin diphosphate <=> 2-Methyl-1-hydroxybutyl-ThPP + CO2 (R07603, EC 1.2.4.4). Catalysed by 2-oxoisovalerate dehydrogenase E1 component subunit alpha: SOIL9_79190; 2-oxoisovalerate dehydrogenase E1 component subunit beta: SOIL9_79200; 2-oxoisovalerate dehydrogenase E1 component: SOIL9_79580.
* Enzyme N6-(lipoyl)lysine + 2-Methyl-1-hydroxybutyl-ThPP => [Dihydrolipoyllysine-residue (2-methylpropanoyl)transferase] S-(2-methylbutanoyl)dihydrolipoyllysine + Thiamin diphosphate. 2-Methyl-1-hydroxybutyl-ThPP + Enzyme N6-(lipoyl)lysine <=> [Dihydrolipoyllysine-residue (2-methylpropanoyl)transferase] S-(2-methylbutanoyl)dihydrolipoyllysine + Thiamin diphosphate (R07604, EC 1.2.4.4). Catalysed by 2-oxoisovalerate dehydrogenase E1 component subunit alpha: SOIL9_79190; 2-oxoisovalerate dehydrogenase E1 component subunit beta: SOIL9_79200; 2-oxoisovalerate dehydrogenase E1 component: SOIL9_79580.
* [Dihydrolipoyllysine-residue (2-methylpropanoyl)transferase] S-(2-methylbutanoyl)dihydrolipoyllysine => (S)-2-Methylbutanoyl-CoA + Enzyme N6-(dihydrolipoyl)lysine. (S)-2-Methylbutanoyl-CoA + Enzyme N6-(dihydrolipoyl)lysine <=> CoA + [Dihydrolipoyllysine-residue (2-methylpropanoyl)transferase] S-(2-methylbutanoyl)dihydrolipoyllysine (R03174, EC 2.3.1.168). Catalysed by 2-oxoisovalerate dehydrogenase E2 component (dihydrolipoyl transacylase): SOIL9_79210.
* Acetyl-CoA <=> Acetoacetyl-CoA. 2 Acetyl-CoA <=> CoA + Acetoacetyl-CoA (R00238, EC 2.3.1.9). Catalysed by acetyl-CoA C-acetyltransferase: SOIL9_50660.
* [Dihydrolipoyllysine-residue (2-methylpropanoyl)transferase] S-(2-methylpropanoyl)dihydrolipoyllysine => 2-Methylpropanoyl-CoA + Enzyme N6-(dihydrolipoyl)lysine. 2-Methylpropanoyl-CoA + Enzyme N6-(dihydrolipoyl)lysine <=> CoA + [Dihydrolipoyllysine-residue (2-methylpropanoyl)transferase] S-(2-methylpropanoyl)dihydrolipoyllysine (R02662, EC 2.3.1.168). Catalysed by 2-oxoisovalerate dehydrogenase E2 component (dihydrolipoyl transacylase): SOIL9_79210.
* (S)-Methylmalonate semialdehyde => Methylmalonate. (S)-Methylmalonate semialdehyde + NAD+ + H2O <=> Methylmalonate + NADH + H+ (R03869, EC 1.2.1.3). Catalysed by aldehyde dehydrogenase (NAD+): SOIL9_59540, SOIL9_82990.
* L-Valine <=> 3-Methyl-2-oxobutanoic acid. L-Valine + 2-Oxoglutarate <=> 3-Methyl-2-oxobutanoic acid + L-Glutamate (R01214, EC 2.6.1.42). Catalysed by branched-chain amino acid aminotransferase: SOIL9_54460, SOIL9_68000.
* L-Isoleucine <=> (S)-3-Methyl-2-oxopentanoic acid. L-Isoleucine + 2-Oxoglutarate <=> (S)-3-Methyl-2-oxopentanoic acid + L-Glutamate (R02199, EC 2.6.1.42). Catalysed by branched-chain amino acid aminotransferase: SOIL9_54460, SOIL9_68000.
* L-3-Aminoisobutanoate <=> (S)-Methylmalonate semialdehyde. L-3-Aminoisobutanoate + 2-Oxoglutarate <=> (S)-Methylmalonate semialdehyde + L-Glutamate (R04188, EC 2.6.1.22). Catalysed by 4-aminobutyrate aminotransferase / (S)-3-amino-2-methylpropionate transaminase / 5-aminovalerate transaminase: SOIL9_27560.

Name of this pathway: Valine, leucine and isoleucine degradation - Gemmata massiliana
KEGG pathway gms00280
Class: Metabolism > Amino acid metabolism
